Organism: Heliorestis acidaminivorans. Proteins placed by automatic annotation (unreviewed entries).

Member: starch synthase (EC 2.4.1.21). Genes: glgA (F9B85_05245, A0A6I0F1X9)
  [(1->4)-alpha-D-glucosyl](n) + ADP-alpha-D-glucose = [(1->4)-alpha-D-glucosyl](n+1) + ADP + H(+) [RHEA:18189]

Pathway: glycogen biosynthesis (glycan biosynthesis) in Heliorestis acidaminivorans.
